EMBL GEMs Alkaliphilus peptidifermentans DSM 18978, a genome-scale metabolic model of Alkaliphilus peptidifermentans DSM 18978: subsystems with one or two reactions
The model file names no subsystems; reactions are grouped by the subsystem or pathway that their identifiers have in BiGG, VMH, KEGG or MetaCyc, so a group may be only a fragment of its pathway.

Benzoate degradation
1. 3-oxoadipyl-CoA thiolase, EC 2.3.1.174
   CoA + 3-Oxoadipyl-CoA => Acetyl-CoA + Succinyl-CoA  (cytosol)
   Genes: WP_091545613.1 or WP_091546025.1

Urea cycle and metabolism of amino groups
1. 4-Aminobutyraldehyde:NAD+ oxidoreductase, EC 1.2.1.3
   4-Aminobutanal + H2O + NADP+ => 4-Aminobutanoate + 2 H+ + NADPH  (cytosol)

Tyrosine metabolism
1. 5 carboxymethyl 2 hydroxymuconate delta isomerase, EC 5.3.3.10
   5-Carboxymethyl-2-hydroxymuconate => 5-Carboxy-2-oxohept-3-enedioate  (cytosol)
2. 2-hydroxyhepta-2,4-diene-1,7-dioate isomerase
   2-Hydroxyhepta-2-4-dienedioate <=> 2-Oxohept-3-ene-1,7-dioate  (cytosol)
   Genes: WP_091539994.1

Fatty Acid Degradation
1. Acyl-CoA dehydrogenase (butanoyl-CoA), EC 1.3.99.2
   Crotonoyl-CoA + H+ + NADH => Butanoyl-CoA + NAD+  (cytosol)
   Genes: WP_091546016.1
2. Acyl-CoA dehydrogenase (hexanoyl-CoA), EC 1.3.1.44
   H+ + Trans-Hex-2-enoyl-CoA + NADH => Hexanoyl-CoA (n-C6:0CoA) + NAD+  (cytosol)
   Genes: WP_091546016.1

Propanoate metabolism
1. Acetyl-CoA synthase (propionate), EC 6.2.1.17
   ATP + CoA + Propionate (n-C3:0) => AMP + Propanoyl-CoA + Diphosphate  (cytosol)

Nucleotides
1. Adenylate kinase (d form)
   DAMP + DATP <=> 2 DADP  (cytosol)
   Genes: WP_091547450.1

IMP Biosynthesis
1. Phosphoribosylaminoimidazole carboxylase, EC 4.1.1.21
   5-amino-1-(5-phospho-D-ribosyl)imidazole + CO2 <=> 5-amino-1-(5-phospho-D-ribosyl)imidazole-4-carboxylate + H+  (cytosol)
   Genes: WP_091543411.1 and WP_091543413.1

Glycerolipid metabolism
1. Alcohol dehydrogenase  glycerol  NADP, EC 1.1.1.72
   D-Glyceraldehyde + H+ + NADPH => Glycerol + NADP+  (cytosol)
   Genes: WP_091546959.1
2. Dihydroxyacetone kinase, EC 2.7.1.29
   ATP + Dihydroxyacetone => ADP + Dihydroxyacetone phosphate + H+  (cytosol)
   Genes: WP_091540129.1 or WP_091541812.1

Urea cycle/amino group metabolism
1. Arginase, EC 3.5.3.1
   L-Arginine + H2O => Ornithine + Urea  (cytosol)
   Genes: WP_091544140.1

Cellulose Metabolism
1. Cellobiose phosphorylase, EC 2.4.1.20
   Phosphate + Cellobiose <=> D-Glucose 1-phosphate + D-Glucose  (cytosol)

cyanophycin metabolism
1. Cyanophycinase
   2 H2O + Cyanophycin (multi-Larginyl-poli [L--aspartic acid]) polimer (n+2) => L-Arginine + L-Aspartate + Cyanophycin (multi-Larginyl-poli [L--aspartic acid]) polimer (n)  (cytosol)
   Genes: WP_091543091.1
2. Cyanophycin sinthetase
   L-Arginine + L-Aspartate + 2 ATP + Cyanophycin (multi-Larginyl-poli [L--aspartic acid]) polimer (n) => 2 ADP + 2 H+ + 2 Phosphate + Cyanophycin (multi-Larginyl-poli [L--aspartic acid]) polimer (n+2)  (cytosol)
   Genes: WP_091543088.1

Methane metabolism
1. Formate dehydrogenase, EC 1.2.1.2
   Formate + NAD+ => CO2 + NADH  (cytosol)
   Genes: WP_091541671.1 and WP_091546890.1

Wood Ljungadhl Pathway
1. Formate Dehydrogenase(Ferredoxin dependent)
   CO2 + H+ + Ferredoxin (reduced form 4:2) => Formate + Ferredoxin (oxidized form 4:2)  (cytosol)
   Genes: WP_091546885.1

Phosphate and sulfur
1. FMN dependent monooxygenase  taurine
   O2 + Taurine + Flavin mononucleotide reduced => FMN + H+ + H2O + Sulfite + Aminoacetaldehyde  (cytosol)

Membrane bioenergetics
1. FMN reductase  NADPH dependent
   FMN + H+ + NADPH => NADP+ + Flavin mononucleotide reduced  (cytosol)
   Genes: WP_091545121.1

Respiratory chain
1. FRDO, EC 1.18.1.2
   NADP+ + Reduced ferredoxin <=> H+ + NADPH + Oxidized ferredoxin  (cytosol)

Glycine, serine and threonine metabolism
1. Glycine-cleavage complex, EC 1.4.4.2
   Glycine + H+ + Lipoylprotein => CO2 + S Aminomethyldihydrolipoylprotein  (cytosol)

One carbon pool by folate
1. Glycine cleavage complex, EC 2.1.2.10
   5,6,7,8-Tetrahydrofolate + S Aminomethyldihydrolipoylprotein => 5,10-Methylenetetrahydrofolate + Ammonium + Dihydrolipolprotein  (cytosol)
   Genes: WP_091541599.1

Putative Transporters
1. D-glucarate transport via proton symport, reversible
   D-Glucarate [extracellular space] + H+ [extracellular space] <=> D-Glucarate [cytosol] + H+ [cytosol]
   Genes: WP_091541077.1

Glyoxylate Metabolism
1. Glyoxalate carboligase, EC 4.1.1.47
   2 Glyoxylate + H+ => 2-Hydroxy-3-oxopropanoate + CO2  (cytosol)

Glyoxylate and dicarboxylate metabolism
1. Glycolate oxidase, EC 1.1.3.15
   Glycolate + O2 => Glyoxylate + Hydrogen peroxide  (cytosol)
   Genes: WP_091545731.1 or WP_091546172.1

Nitrite metabolism
1. Hydroxylamine reductase, EC 1.7.99.1
   2 H+ + NADH + Hydroxylamine => H2O + NAD+ + Ammonium  (cytosol)
   Genes: WP_091543617.1 or WP_091544285.1
2. NTRARz
   Nitrate + Reduced thioredoxin => H2O + Nitrite + Oxidized thioredoxin  (cytosol)
   Genes: WP_091544208.1

Citrate cycle (TCA cycle)
1. Isocitrate dehydrogenase (NAD), EC 1.1.1.41
   Isocitrate + NAD+ <=> 2-Oxoglutarate + CO2 + NADH  (cytosol)
   Genes: WP_091545429.1

Channel-type facilitator
1. Potassium transport out via proton antiport
   Potassium [cytosol] + H+ [extracellular space] => H+ [cytosol] + Potassium [extracellular space]
   Genes: WP_091542157.1 or WP_091542161.1 or WP_091542163.1 or WP_091542171.1 or WP_091542174.1

1 2 Propanediol Catabolism
1. Methylmalonate-semialdehyde dehydrogenase (propanol), EC 1.2.1.87
   CoA + NAD+ + Propanal <=> H+ + NADH + Propanoyl-CoA  (cytosol)
   Genes: WP_091539210.1

Nicotinate and nicotinamide metabolism
1. NAPRTase, EC 2.4.2.11
   H+ + Nicotinate + 5-Phospho-alpha-D-ribose 1-diphosphate => Nicotinate D-ribonucleotide + Diphosphate  (cytosol)
   Genes: WP_091538979.1

Other
1. Ammomnium proton dissociation
   H+ + Ammonia <=> Ammonium  (cytosol)
   Genes: none (spontaneous)

Biomass and maintenance functions
1. Nucleoside-triphosphatase (ATP), EC 3.6.4.9
   ATP + H2O => ADP + H+ + Phosphate  (cytosol)
   Genes: WP_091539694.1 or WP_091544053.1 or WP_091544484.1
2. ATP maintenance requirement, EC 3.6.1.15, 3.6.1.3, 3.6.1.5
   ATP + H2O => ADP + H+ + Phosphate  (cytosol)
   Genes: none (spontaneous)

Nitrate Reduction Pathway
1. Nitrite Reductase (hydroxylamine forming)
   5 H+ + Nitrite + 2 Ferredoxin (reduced form 4:2) => H2O + 2 Ferredoxin (oxidized form 4:2) + Hydroxylamine  (cytosol)

TCA cycle
1. 2-oxoglutarate synthase (rev), EC 1.2.7.3
   2-Oxoglutarate + CoA + H+ + Oxidized ferredoxin => CO2 + Succinyl-CoA + Reduced ferredoxin  (cytosol)
   Genes: WP_091543144.1 and WP_091543146.1
2. Pyruvate carboxylase, EC 6.4.1.1
   ATP + Bicarbonate + Pyruvate => ADP + H+ + Oxaloacetate + Phosphate  (cytosol)
   Genes: WP_091541636.1

Folate biosynthesis
1. PABB, EC 2.6.1.85
   Chorismate + Ammonium => 4-amino-4-deoxychorismate + H2O  (cytosol)

Raffinose Metabolism
1. Raffinose hydrolyzing enzyme, EC 3.2.1.26
   H2O + Raffinose => D-Fructose + Melibiose  (cytosol)
   Genes: WP_091545538.1

Alternate Carbon source
1. Raffinose hydrolase, EC 3.2.1.26
   H2O + Raffinose => D-Fructose + Melibiose  (periplasm)
   Genes: WP_091545538.1

Pentose and glucuronate interconversions
1. RBK Dr, EC 2.7.1.16, 2.7.1.47
   ATP + D-Ribulose => ADP + H+ + D-Ribulose 5-phosphate  (cytosol)
   Genes: WP_091543284.1

Secondary transporters
1. D sorbitol transport in via proton symport
   H+ [extracellular space] + D-Sorbitol [extracellular space] => H+ [cytosol] + D-Sorbitol [cytosol]

Oxidoreduction of electron transfer metabolites
1. Succinyl-coA reductase (NADPH), EC 1.2.1.76
   H+ + NADPH + Succinyl-CoA <=> CoA + NADP+ + Succinic semialdehyde  (cytosol)
   Genes: WP_091544189.1

SUCC transport
1. Succinate transport via ABC system
   ATP [cytosol] + H2O [cytosol] + Succinate [extracellular space] => ADP [cytosol] + H+ [cytosol] + Phosphate [cytosol] + Succinate [cytosol]
   Genes: WP_091538705.1

FUM transport
1. Succinate:fumarate antiporter
   Succinate [cytosol] + Fumarate [extracellular space] <=> Fumarate [cytosol] + Succinate [extracellular space]

SUC transport
1. Sucrose transport in via ABC transport
   ATP [cytosol] + H2O [cytosol] + Sucrose [extracellular space] => ADP [cytosol] + H+ [cytosol] + Phosphate [cytosol] + Sucrose [cytosol]

Lipopolysaccharide biosynthesis
1. DTDP-4-dehydrorhamnose reductase, EC 1.1.1.133
   DTDP-L-rhamnose + NADP+ <=> DTDP-4-dehydro-6-deoxy-L-mannose + H+ + NADPH  (cytosol)
   Genes: WP_091538775.1

Cofactor and Prosthetic Group Metabolism
1. Hydrogen peroxide reductase (thioredoxin), EC 1.11.1.16
   Hydrogen peroxide + Reduced thioredoxin => 2 H2O + Oxidized thioredoxin  (cytosol)
   Genes: WP_091541673.1 and WP_091545479.1

ATP-driven transport
1. L-threonine transport via ABC system
   ATP [cytosol] + H2O [cytosol] + L-Threonine [extracellular space] => ADP [cytosol] + H+ [cytosol] + Phosphate [cytosol] + L-Threonine [cytosol]
   Genes: WP_091544591.1 and WP_091544593.1 and WP_091544595.1 and WP_091544597.1 and WP_091547311.1

Nucleotide interconversion
1. TMDSf, EC 2.1.1.45
   DUMP + Reduced FMN + 5,10-Methylenetetrahydrofolate => DTMP + FMN + 5,6,7,8-Tetrahydrofolate  (cytosol)

Thiamine metabolism
1. Thiaminase, EC 3.5.99.2
   H2O + Thiamin => 4-Amino-5-hydroxymethyl-2-methylpyrimidine + 4-Methyl-5-(2-hydroxyethyl)-thiazole + H+  (cytosol)

Tryptophan metabolism
1. Tryptophan transaminase, EC 2.6.1.27
   2-Oxoglutarate + L-Tryptophan <=> L-Glutamate + Indolepyruvate  (cytosol)
   Genes: WP_091539127.1 or WP_091541843.1 or WP_091543860.1

Aminosugar metabolism
1. UDP-N-acetyl-D-glucosamine 2-epimerase (Hydrolysis), EC 5.1.3.7
   H2O + UDP-N-acetyl-D-glucosamine => N-Acetyl-D-mannosamine + H+ + UDP  (cytosol)
   Genes: WP_091545006.1

UREA CYCLE
1. Urease, EC 3.5.1.5
   2 H+ + H2O + Urea => CO2 + 2 Ammonium  (cytosol)